Protein lipoylation via endogenous pathway in Sphingomonas lenta

Class: Protein modification. Proteins placed by automatic annotation (unreviewed entries).

Sub-pathway: protein N(6)-(lipoyl)lysine from octanoyl-[acyl-carrier-protein]
Step 1 of 2: lipoyl(octanoyl) transferase (EC 2.3.1.181). Genes: lipB (CKY28_01380, A0A2A2SJN5)
  octanoyl-[ACP] + L-lysyl-[protein] = N(6)-octanoyl-L-lysyl-[protein] + holo-[ACP] + H(+) [RHEA:17665]
Step 2 of 2: lipoyl synthase (EC 2.8.1.8). Genes: lipA (CKY28_02355, A0A2A2SKJ2)
  [[Fe-S] cluster scaffold protein carrying a second [4Fe-4S](2+) cluster] + N(6)-octanoyl-L-lysyl-[protein] + 2 oxidized [2Fe-2S]-[ferredoxin] + 2 S-adenosyl-L-methionine + 4 H(+) = [[Fe-S] cluster scaffold protein] + N(6)-[(R)-dihydrolipoyl]-L-lysyl-[protein] + 4 Fe(3+) + 2 hydrogen sulfide + 2 5'-deoxyadenosine + 2 L-methionine + 2 reduced [2Fe-2S]-[ferredoxin] [RHEA:16585]
